A KEGG organism pathway
Organism: Culex quinquefasciatus (southern house mosquito) (Eukaryotes > Animals > Insects > Diptera)
Derived from the reference map by orthology, which does not show that the pathway is active here.

Reactions:
* Malonyl-[acp] methyl ester => 3-Ketoglutaryl-[acp] methyl ester. Malonyl-[acp] methyl ester + Malonyl-[acyl-carrier protein] <=> 3-Ketoglutaryl-[acp] methyl ester + CO2 + Acyl-carrier protein (R10115, EC 2.3.1.179). Catalysed by 3-oxoacyl-[acyl-carrier-protein] synthase II: CpipJ_CPIJ004308.
* Glutaryl-[acp] methyl ester => 3-Ketopimeloyl-[acp] methyl ester. Glutaryl-[acp] methyl ester + Malonyl-[acyl-carrier protein] <=> 3-Ketopimeloyl-[acp] methyl ester + CO2 + Acyl-carrier protein (R10119, EC 2.3.1.179). Catalysed by 3-oxoacyl-[acyl-carrier-protein] synthase II: CpipJ_CPIJ004308.
* Biotin => Biotinyl-5'-AMP. ATP + Biotin <=> Diphosphate + Biotinyl-5'-AMP (R01074, EC 6.3.4.10, 6.3.4.11, 6.3.4.15, 6.3.4.9). Catalysed by biotin---protein ligase: CpipJ_CPIJ007071, CpipJ_CPIJ007072.
* Biotinyl-5'-AMP => Holo-[carboxylase]. Biotinyl-5'-AMP + Apo-[carboxylase] <=> AMP + Holo-[carboxylase] (R05145, EC 6.3.4.10, 6.3.4.11, 6.3.4.15, 6.3.4.9). Catalysed by biotin---protein ligase: CpipJ_CPIJ007071, CpipJ_CPIJ007072.

Compounds on the reference map, across all species:
L-Lysine; Urea; Biotin; 7,8-Diaminononanoate; Pimeloyl-CoA; 8-Amino-7-oxononanoate; Malonyl-[acyl-carrier protein]; Biotinyl-CoA; Dethiobiotin; Pimelate; Biocytin; Biotinyl-5'-AMP; Holo-[carboxylase]; Malonyl-[acp] methyl ester; Pimeloyl-[acyl-carrier protein]; Pimeloyl-[acyl-carrier protein] methyl ester; 3-Ketoglutaryl-[acp] methyl ester; 3-Hydroxyglutaryl-[acp] methyl ester; Enoylglutaryl-[acp] methyl ester; Glutaryl-[acp] methyl ester; 3-Ketopimeloyl-[acp] methyl ester; 3-Hydroxypimeloyl-[acp] methyl ester; Enoylpimeloyl-[acp] methyl ester; Bisnorbiotin; Tetranorbiotin; Biotin sulfoxide; Biotin sulfone; Long-chain acyl-[acyl-carrier protein]; 8-Amino-7-(carboxyamino)nonanoate

The pathway described above: Biotin metabolism - Culex quinquefasciatus (southern house mosquito)
KEGG pathway cqu00780
Class: Metabolism > Metabolism of cofactors and vitamins

Biotin (vitamin H or vitamin B7) is the essential cofactor of biotin-dependent carboxylases, such as pyruvate carboxylase and acetyl-CoA carboxylase. Mammals cannot synthesize biotin, while in bacteria, fungi, and plants it is synthesized from pimelate thioester through different pathways. In E. coli and many organisms, pimelate thioester is derived from malonyl-ACP. The pathway starts with the methylation to malonyl-ACP methyl ester, followed by the fatty acid chain elongation cycle to form pimeloyl-ACP methyl ester, which is then demethylated to form pimeloyl-ACP. Pimeloyl-ACP is converted to biotin through the final four steps in the biotin bicyclic ring assembly, which are conserved among biotin-producing organisms. In B. subtilis, biotin is derived from pimeloyl-ACP formed by oxidative cleavage of long-chain acyl-ACPs. Some bacteria synthesize biotin from pimeloyl-CoA derived from pimelate. Biotin is covalently attached to biotin-dependent carboxylase by biotin protein ligase, also known as holocarboxylase synthase in mammals, to form an active holocarboxylase. After degradation of the biotinylated carboxylase into biocytin, it is further degraded by biotinidase to release free biotin, which is recycled in holocarboxylase synthesis. Biotin is catabolized by beta-oxidation of the valeric acid side chain or oxidation of sulfur in the heterocyclic ring.

Related pathways:
* Fatty acid biosynthesis; Lysine degradation
